Menaquinone biosynthesis in Pontibacter actiniarum

Class: Quinol/quinone metabolism. Proteins placed by automatic annotation (unreviewed entries).

Sub-pathway: menaquinol from 1,4-dihydroxy-2-naphthoate
Step 1 of 2: 1,4-dihydroxy-2-naphthoate polyprenyltransferase (EC 2.5.1.74). Genes: menA (CA264_01620, A0A1X9YMX8)
  an all-trans-polyprenyl diphosphate + 1,4-dihydroxy-2-naphthoate + H(+) = a 2-demethylmenaquinol + CO2 + diphosphate [RHEA:26478]
Step 2 of 2: demethylmenaquinone methyltransferase (EC 2.1.1.163). Genes: menG (CA264_00450, A0A1X9YME2)
  a 2-demethylmenaquinol + S-adenosyl-L-methionine = a menaquinol + S-adenosyl-L-homocysteine + H(+) [RHEA:42640]

Not placed at a step:
Member: 2-succinyl-5-enolpyruvyl-6-hydroxy-3-cyclohexene-1-carboxylic-acid synthase (EC 2.2.1.9). Genes: menD (CA264_08835, A0A1X9YRP8)
  isochorismate + 2-oxoglutarate + H(+) = 5-enolpyruvoyl-6-hydroxy-2-succinyl-cyclohex-3-ene-1-carboxylate + CO2 [RHEA:25593]
Member: 1,4-dihydroxy-2-naphthoyl-CoA synthase (EC 4.1.3.36). Genes: menB (CA264_00510, A0A1X9YMG7)
  2-succinylbenzoyl-CoA + H(+) = 1,4-dihydroxy-2-naphthoyl-CoA + H2O [RHEA:26562]
